EMBL GEMs Novosphingobium naphthalenivorans NBRC 102051: Glucan Metabolism
Organism: Novosphingobium naphthalenivorans NBRC 102051
3 reactions and 1 gene.
The model file names no subsystems; reactions are grouped by the subsystem or pathway that their identifiers have in BiGG, VMH, KEGG or MetaCyc, so a group may be only a fragment of its pathway.

- 249 H2O + Beta-1,3/1,4-glucan (Barley, n=1500, Glc beta1->3,4 Glc) → 250 Beta-1,3/1,4-glucan (Barley, n=6, Glc beta1->3,4 Glc) in the extracellular space. Glucan hydrolysis by beta-1,4- and beta-1,3 glucosidase, encoded by WP_084384698.1.
- 309 H2O + Beta-1,3/1,4-glucan (Barley, n=1500, Glc beta1->3,4 Glc) → 180 Beta-1,3/1,4-glucan (Barley, n=4, Glc beta1->3,4 Glc) + 130 Beta-1,3/1,4-glucan (Barley, n=6, Glc beta1->3,4 Glc) in the extracellular space. Glucan hydrolysis by beta-1,4- and beta-1,3 glucosidase, encoded by WP_084384698.1.
- 374 H2O + Beta-1,3/1,4-glucan (Barley, n=1500, Glc beta1->3,4 Glc) → 375 Beta-1,3/1,4-glucan (Barley, n=4, Glc beta1->3,4 Glc) in the extracellular space. Glucan hydrolysis by beta-1,4- and beta-1,3 glucosidase, encoded by WP_084384698.1.